# Arginine biosynthesis - Thiomicrospira cyclica
KEGG pathway tcy00220
Organism: Thiomicrospira cyclica (Prokaryotes > Bacteria > other Gammaproteobacteria > Thiomicrospira)
Genes are placed on KEGG's reference pathway by orthology. The organism may not use every step.
Class: Metabolism > Amino acid metabolism

## Ornithine biosynthesis, glutamate => ornithine (module M00028, complete in this genome)
(1) L-Glutamate => N-Acetyl-L-glutamate. Acetyl-CoA + L-Glutamate <=> CoA + N-Acetyl-L-glutamate (R00259, EC 2.3.1.1). Catalysed by glutamate N-acetyltransferase / amino-acid N-acetyltransferase: Thicy_0206; amino-acid N-acetyltransferase: Thicy_0213.
(2) N-Acetyl-L-glutamate => N-Acetyl-L-glutamate 5-phosphate. ATP + N-Acetyl-L-glutamate <=> ADP + N-Acetyl-L-glutamate 5-phosphate (R02649, EC 2.7.2.8). Catalysed by acetylglutamate kinase: Thicy_0275.
(3) N-Acetyl-L-glutamate 5-phosphate => N-Acetyl-L-glutamate 5-semialdehyde. N-Acetyl-L-glutamate 5-semialdehyde + Orthophosphate + NADP+ <=> N-Acetyl-L-glutamate 5-phosphate + NADPH + H+ (R03443, EC 1.2.1.38). Catalysed by N-acetyl-gamma-glutamyl-phosphate reductase: Thicy_0175.
(4) N-Acetyl-L-glutamate 5-semialdehyde => N-Acetylornithine. N-Acetylornithine + 2-Oxoglutarate <=> N-Acetyl-L-glutamate 5-semialdehyde + L-Glutamate (R02283, EC 2.6.1.11). Catalysed by acetylornithine/N-succinyldiaminopimelate aminotransferase: Thicy_1307.
(5) N-Acetylornithine <=> L-Ornithine. N-Acetylornithine + L-Glutamate <=> L-Ornithine + N-Acetyl-L-glutamate (R02282, EC 2.3.1.35). Catalysed by glutamate N-acetyltransferase / amino-acid N-acetyltransferase: Thicy_0206.

## Arginine biosynthesis, ornithine => arginine (module M00844, complete in this genome)
(1) Carbamoyl phosphate + L-Ornithine => L-Citrulline. Carbamoyl phosphate + L-Ornithine <=> Orthophosphate + L-Citrulline (R01398, EC 2.1.3.3). Catalysed by ornithine carbamoyltransferase: Thicy_1308.
(2) L-Citrulline + L-Aspartate => N-(L-Arginino)succinate. ATP + L-Citrulline + L-Aspartate <=> AMP + Diphosphate + N-(L-Arginino)succinate (R01954, EC 6.3.4.5). Catalysed by argininosuccinate synthase: Thicy_0676.
(3) N-(L-Arginino)succinate => L-Arginine + Fumarate. N-(L-Arginino)succinate <=> Fumarate + L-Arginine (R01086, EC 4.3.2.1). Catalysed by argininosuccinate lyase: Thicy_1633.

## Ornithine-ammonia cycle (module M00978, partly present)
(1) Ammonia => L-Glutamine. ATP + L-Glutamate + Ammonia <=> ADP + Orthophosphate + L-Glutamine (R00253, EC 6.3.1.2). Catalysed by glutamine synthetase: Thicy_1277.
(2) L-Glutamine => Carbamoyl phosphate. 2 ATP + L-Glutamine + HCO3- + H2O <=> 2 ADP + Orthophosphate + L-Glutamate + Carbamoyl phosphate (R00575, EC 6.3.5.5). Catalysed by carbamoyl-phosphate synthase large subunit: Thicy_1053; carbamoyl-phosphate synthase small subunit: Thicy_1054.
(3) Carbamoyl phosphate => L-Citrulline. Reaction R01398 (Thicy_1308), as in step 1 of module M00844.
(4) L-Citrulline => N-(L-Arginino)succinate. Reaction R01954 (Thicy_0676), as in step 2 of module M00844.
(5) N-(L-Arginino)succinate => L-Arginine. Reaction R01086 (Thicy_1633), as in step 3 of module M00844.
(6) L-Arginine => CO2 + Ammonia. Reaction R13308. No gene is listed for this step.

## Further reactions
- L-Glutamate <=> Ammonia. L-Glutamate + NADP+ + H2O <=> 2-Oxoglutarate + Ammonia + NADPH + H+ (R00248, EC 1.4.1.4). Catalysed by glutamate dehydrogenase (NADP+): Thicy_0254.
- L-Glutamine => Ammonia. L-Glutamine + H2O <=> L-Glutamate + Ammonia (R00256, EC 6.3.5.5). Catalysed by carbamoyl-phosphate synthase large subunit: Thicy_1053; carbamoyl-phosphate synthase small subunit: Thicy_1054.
- 2-Oxoglutarate => L-Glutamate. L-Aspartate + 2-Oxoglutarate <=> Oxaloacetate + L-Glutamate (R00355, EC 2.6.1.1). Catalysed by aspartate aminotransferase: Thicy_1437.

## Modules complete in this genome
- Ornithine biosynthesis, glutamate => ornithine (M00028)
- Arginine biosynthesis, ornithine => arginine (M00844)
